# Protein export - Metabacillus rhizosphaerae
KEGG pathway mrl03060
Organism: Metabacillus rhizosphaerae (Prokaryotes > Bacteria > Bacilli > Metabacillus)
The steps and any description are KEGG's general ones. This genome's genes are matched to them by orthology.
Class: Genetic Information Processing > Folding, sorting and degradation

Genes:
secY (WCV66_02685): (GenBank) preprotein translocase subunit SecY [K03076]
secY (WCV66_24045): (GenBank) preprotein translocase subunit SecY [K03076]
secE (WCV66_02860): (GenBank) preprotein translocase subunit SecE [K03073]
secE (WCV66_24050): (GenBank) preprotein translocase subunit SecE [K03073]
secG (WCV66_06700): (GenBank) preprotein translocase subunit SecG [K03075]
secDF (WCV66_11340): (GenBank) protein translocase subunit SecDF [K12257]
yajC (WCV66_11310): (GenBank) preprotein translocase subunit YajC [K03210]
spoIIIJ (WCV66_03515): (GenBank) YidC family membrane integrase SpoIIIJ [K03217]
yidC (WCV66_24205): (GenBank) membrane protein insertase YidC [K03217]
secA (WCV66_06105): (GenBank) preprotein translocase subunit SecA [K03070; EC 7.4.2.8]
ffh (WCV66_19940): (GenBank) signal recognition particle protein [K03106; EC 3.6.5.4]
ffs (WCV66_03380): (GenBank) signal recognition particle sRNA large type [K01983]
ftsY (WCV66_19950): (GenBank) signal recognition particle-docking protein FtsY [K03110]
tatA (WCV66_00290): (GenBank) twin-arginine translocase TatA/TatE family subunit [K03116]
WCV66_01970: twin-arginine translocase TatA/TatE family subunit [K03116]
WCV66_07120: twin-arginine translocase TatA/TatE family subunit [K03116]
WCV66_07615: twin-arginine translocase TatA/TatE family subunit [K03116]
WCV66_15775: twin-arginine translocase TatA/TatE family subunit [K03116]
tatC (WCV66_00295): (GenBank) twin-arginine translocase subunit TatC [K03118]
tatC (WCV66_01965): (GenBank) twin-arginine translocase subunit TatC [K03118]
lepB (WCV66_19905): (GenBank) signal peptidase I [K03100; EC 3.4.21.89]
lepB (WCV66_20800): (GenBank) signal peptidase I [K03100; EC 3.4.21.89]
lepB (WCV66_26205): (GenBank) signal peptidase I [K03100; EC 3.4.21.89]
lspA (WCV66_20205): (GenBank) signal peptidase II [K03101; EC 3.4.23.36]
WCV66_12310: signal peptidase I [K13280; EC 3.4.21.89]
